Cell cycle organisation > mitosis and meiosis > meiotic recombination > meiotic double strand break processing
Chlamydomonas reinhardtii, MapMan bin assignment (PLAZA 5.0)

Identifier: 13.3.5.3
Parent bin: Cell cycle organisation > mitosis and meiosis > meiotic recombination
Child terms with annotated genes: Cell cycle organisation > mitosis and meiosis > meiotic recombination > meiotic double strand break processing > MRE11-RAD50-NBS1 (MRN) complex (2); Cell cycle organisation > mitosis and meiosis > meiotic recombination > meiotic double strand break processing > ssDNA endonuclease (COM1/SAE2) (1)

Cell cycle organisation > mitosis and meiosis > meiotic recombination > meiotic double strand break processing > MRE11-RAD50-NBS1 (MRN) complex (2):
- CHLRE_03g192550v5 (uncharacterized protein)
- CHLRE_12g556911v5 (uncharacterized protein)

Cell cycle organisation > mitosis and meiosis > meiotic recombination > meiotic double strand break processing > ssDNA endonuclease (COM1/SAE2) (1):
CHLRE_04g227750v5
